Pyruvate fermentation to lactate in Pteruthius melanotis

Class: Fermentation. Proteins placed by automatic annotation (unreviewed entries).

Sub-pathway: (S)-lactate from pyruvate
Step 1 of 1: L-lactate dehydrogenase (EC 1.1.1.27). Genes: Ldha (PTEMEL_R00516, A0A852MMK2), Ldhb (PTEMEL_R12348, A0A852MZS8)
  (S)-lactate + NAD(+) = pyruvate + NADH + H(+) [RHEA:23444]
